UMP biosynthesis via de novo pathway in Solilutibacter pythonis

Class: Pyrimidine metabolism. Proteins placed by automatic annotation (unreviewed entries).

Sub-pathway: (S)-dihydroorotate from bicarbonate
Step 1 of 3: carbamoyl-phosphate synthase (glutamine-hydrolyzing) (EC 6.3.5.5); glutaminase (EC 3.5.1.2). Genes: carA (EBB59_00110, A0A3M2I3V3)
  hydrogencarbonate + L-glutamine + 2 ATP + H2O = carbamoyl phosphate + L-glutamate + 2 ADP + phosphate + 2 H(+) [RHEA:18633]
  L-glutamine + H2O = L-glutamate + NH4(+) [RHEA:15889]
Step 1 of 3: carbamoyl-phosphate synthase (glutamine-hydrolyzing) (EC 6.3.5.5); carbamoyl-phosphate synthase (ammonia) (EC 6.3.4.16). Genes: carB (EBB59_00120, A0A3M2I8C9)
  hydrogencarbonate + L-glutamine + 2 ATP + H2O = carbamoyl phosphate + L-glutamate + 2 ADP + phosphate + 2 H(+) [RHEA:18633]
  hydrogencarbonate + NH4(+) + 2 ATP = carbamoyl phosphate + 2 ADP + phosphate + 2 H(+) [RHEA:18029]
Step 2 of 3: aspartate carbamoyltransferase (EC 2.1.3.2). Genes: pyrB (EBB59_04410, A0A3M2I1L7)
  carbamoyl phosphate + L-aspartate = N-carbamoyl-L-aspartate + phosphate + H(+) [RHEA:20013]

Sub-pathway: orotate from (S)-dihydroorotate (quinone route)
Step 1 of 1: dihydroorotate dehydrogenase (quinone) (EC 1.3.5.2). Genes: pyrD (EBB59_07360, A0A3M2HTF2)
  (S)-dihydroorotate + a quinone = orotate + a quinol [RHEA:30187]

Sub-pathway: UMP from orotate
Step 1 of 2: orotate phosphoribosyltransferase (EC 2.4.2.10). Genes: pyrE (EBB59_11045, A0A3M2HH01)
  orotidine 5'-phosphate + diphosphate = orotate + 5-phospho-alpha-D-ribose 1-diphosphate [RHEA:10380]
Step 2 of 2: orotidine-5'-phosphate decarboxylase (EC 4.1.1.23). Genes: pyrF (EBB59_12545, A0A3M2HFL3)
  orotidine 5'-phosphate + H(+) = UMP + CO2 [RHEA:11596]
